Pathway: Ascorbate and aldarate metabolism - Pungitius pungitius (ninespine stickleback)
KEGG pathway ppug00053
Organism: Pungitius pungitius (ninespine stickleback) (Eukaryotes > Animals > Fishes > other Teleostei)
Derived from the reference map by orthology, which does not show that the pathway is active here.
Class: Metabolism > Carbohydrate metabolism

Ascorbate biosynthesis, animals, glucose-1P => ascorbate (module M00129, partly present):
1) D-Glucose 1-phosphate => UDP-glucose. UTP + D-Glucose 1-phosphate <=> Diphosphate + UDP-glucose (R00289, EC 2.7.7.9). Catalysed by UTP--glucose-1-phosphate uridylyltransferase: ugp2b (119213856), 119217933.
2) UDP-glucose => UDP-glucuronate. UDP-glucose + H2O + 2 NAD+ <=> UDP-glucuronate + 2 NADH + 2 H+ (R00286, EC 1.1.1.22). Catalysed by UDPglucose 6-dehydrogenase: ugdh (119217819).
3) UDP-glucuronate <=> beta-D-Glucuronoside. UDP-glucuronate + ROH <=> UDP + beta-D-Glucuronoside (R01383, EC 2.4.1.17). Catalysed by glucuronosyltransferase: 119195166, 119195203, ugt5g1 (119199185), 119224853, 119225140.
4) beta-D-Glucuronoside => D-Glucuronate. H2O + beta-D-Glucuronoside <=> D-Glucuronate + Alcohol (R01478, EC 3.2.1.31). Catalysed by beta-glucuronidase: gusb (119215731); klotho: kl (119215199).
5) D-Glucuronate <=> L-Gulonate. L-Gulonate + NADP+ <=> D-Glucuronate + NADPH + H+ (R01481, EC 1.1.1.2). Catalysed by alcohol dehydrogenase (NADP+): akr1a1b (119216186), akr1a1a (119224491).
6) L-Gulonate <=> L-Gulono-1,4-lactone. L-Gulono-1,4-lactone + H2O <=> L-Gulonate (R02933, EC 3.1.1.17). Catalysed by gluconolactonase: rgn (119215390).
7) L-Gulono-1,4-lactone => Ascorbate. Reaction R03184 then R00647 or R10053. No gene is listed for this step.

UDP-GlcA biosynthesis, myo-inositol => GlcA => UDP-GlcA (module M00994, partly present):
1) myo-Inositol => D-Glucuronate. myo-Inositol + Oxygen <=> D-Glucuronate + H2O (R01184, EC 1.13.99.1). Catalysed by inositol oxygenase: miox (119196353).
2) D-Glucuronate <=> D-Glucuronate 1-phosphate. ATP + D-Glucuronate <=> ADP + D-Glucuronate 1-phosphate (R01476, EC 2.7.1.43). Catalysed by glucuronokinase: gkup (119216818).
3) D-Glucuronate 1-phosphate => UDP-glucuronate. Reaction R01381. No gene is listed for this step.

Further reactions:
  L-Galactose => L-Galactono-1,4-lactone. L-Galactose + NAD+ <=> L-Galactono-1,4-lactone + NADH + H+ (R07675, EC 1.1.1.122). Catalysed by D-threo-aldose 1-dehydrogenase: hsd17b14 (119220381).
  UDP-glucuronate => D-Glucuronate. UDP-glucuronate + H2O <=> UDP + D-Glucuronate (R08615, EC 2.4.1.17). Catalysed by glucuronosyltransferase: 119195166, 119195203, ugt5g1, 119224853, 119225140.
  D-Glucuronolactone <=> D-Glucarate. D-Glucuronolactone + NAD+ + 2 H2O <=> D-Glucarate + NADH + H+ (R02957, EC 1.2.1.3). Catalysed by aldehyde dehydrogenase (NAD+): 119197682, aldh3a2b (119215523), 119218555, aldh16a1 (119220989), 119221571; aldehyde dehydrogenase family 9 member A1: aldh9a1b (119209085), aldh9a1a.1 (119216616); aldehyde dehydrogenase family 7 member A1: aldh7a1 (119216332).
  2,5-Dioxopentanoate <=> 2-Oxoglutarate. 2,5-Dioxopentanoate + NADP+ + H2O <=> 2-Oxoglutarate + NADPH + H+ (R00264, EC 1.2.1.3). Catalysed by aldehyde dehydrogenase (NAD+): 119197682, aldh3a2b, 119218555, aldh16a1, 119221571.
